Peptidoglycan biosynthesis - Nocardioidaceae bacterium TYQ2
KEGG pathway nbt00550
Organism: Nocardioidaceae bacterium TYQ2 (Prokaryotes > Bacteria > Actinomycetota > unclassified Nocardioidaceae)
Derived from the reference map by orthology, which does not show that the pathway is active here.
Class: Metabolism > Glycan biosynthesis and metabolism

Reactions:
UDP-N-acetyl-alpha-D-glucosamine => UDP-N-acetyl-3-(1-carboxyvinyl)-D-glucosamine. Phosphoenolpyruvate + UDP-N-acetyl-alpha-D-glucosamine <=> UDP-N-acetyl-3-(1-carboxyvinyl)-D-glucosamine + Orthophosphate (R00660, EC 2.5.1.7). Catalysed by UDP-N-acetylglucosamine 1-carboxyvinyltransferase: KLP28_16240.
UDP-N-acetyl-3-(1-carboxyvinyl)-D-glucosamine => UDP-N-acetylmuramate. UDP-N-acetylmuramate + NAD+ <=> UDP-N-acetyl-3-(1-carboxyvinyl)-D-glucosamine + NADH + H+ (R03191, EC 1.3.1.98). Catalysed by UDP-N-acetylmuramate dehydrogenase: KLP28_05420.
UDP-N-acetylmuramate => UDP-N-acetylmuramoyl-L-alanine. ATP + UDP-N-acetylmuramate + L-Alanine <=> ADP + Orthophosphate + UDP-N-acetylmuramoyl-L-alanine (R03193, EC 6.3.2.8). Catalysed by UDP-N-acetylmuramate--alanine ligase: KLP28_02210.
UDP-N-acetylmuramoyl-L-alanine => UDP-N-acetylmuramoyl-L-alanyl-D-glutamate. ATP + UDP-N-acetylmuramoyl-L-alanine + D-Glutamate <=> ADP + Orthophosphate + UDP-N-acetylmuramoyl-L-alanyl-D-glutamate (R02783, EC 6.3.2.9). Catalysed by UDP-N-acetylmuramoylalanine--D-glutamate ligase: KLP28_02225.
UDP-N-acetylmuramoyl-L-alanyl-gamma-D-glutamyl-L-lysine + D-Alanyl-D-alanine => UDPMurNAc(oyl-L-Ala-D-gamma-Glu-L-Lys-D-Ala-D-Ala). ATP + UDP-N-acetylmuramoyl-L-alanyl-gamma-D-glutamyl-L-lysine + D-Alanyl-D-alanine <=> ADP + Orthophosphate + UDPMurNAc(oyl-L-Ala-D-gamma-Glu-L-Lys-D-Ala-D-Ala) (R04573, EC 6.3.2.10). Catalysed by UDP-N-acetylmuramoyl-tripeptide--D-alanyl-D-alanine ligase: KLP28_02235.
UDPMurNAc(oyl-L-Ala-D-gamma-Glu-L-Lys-D-Ala-D-Ala) + di-trans,poly-cis-Undecaprenyl phosphate => MurAc(oyl-L-Ala-D-gamma-Glu-L-Lys-D-Ala-D-Ala)-diphospho-undecaprenol. UDPMurNAc(oyl-L-Ala-D-gamma-Glu-L-Lys-D-Ala-D-Ala) + di-trans,poly-cis-Undecaprenyl phosphate <=> UMP + MurAc(oyl-L-Ala-D-gamma-Glu-L-Lys-D-Ala-D-Ala)-diphospho-undecaprenol (R05629, EC 2.7.8.13). Catalysed by phospho-N-acetylmuramoyl-pentapeptide-transferase: mraY (KLP28_02230).
MurAc(oyl-L-Ala-D-gamma-Glu-L-Lys-D-Ala-D-Ala)-diphospho-undecaprenol => Undecaprenyl-diphospho-N-acetylmuramoyl-(N-acetylglucosamine)-L-alanyl-gamma-D-glutamyl-L-lysyl-D-alanyl-D-alanine. MurAc(oyl-L-Ala-D-gamma-Glu-L-Lys-D-Ala-D-Ala)-diphospho-undecaprenol + UDP-N-acetyl-alpha-D-glucosamine <=> Undecaprenyl-diphospho-N-acetylmuramoyl-(N-acetylglucosamine)-L-alanyl-gamma-D-glutamyl-L-lysyl-D-alanyl-D-alanine + UDP (R05662, EC 2.4.1.227). Catalysed by UDP-N-acetylglucosamine--N-acetylmuramyl-(pentapeptide) pyrophosphoryl-undecaprenol N-acetylglucosamine transferase: murG (KLP28_02215).
UDP-N-acetylmuramoyl-L-alanyl-D-glutamate => UDP-N-acetylmuramoyl-L-alanyl-gamma-D-glutamyl-meso-2,6-diaminopimelate. ATP + UDP-N-acetylmuramoyl-L-alanyl-D-glutamate + meso-2,6-Diaminoheptanedioate <=> ADP + Orthophosphate + UDP-N-acetylmuramoyl-L-alanyl-gamma-D-glutamyl-meso-2,6-diaminopimelate (R02788, EC 6.3.2.13). Catalysed by UDP-N-acetylmuramoyl-L-alanyl-D-glutamate--2,6-diaminopimelate ligase: KLP28_02240.
UDP-N-acetylmuramoyl-L-alanyl-gamma-D-glutamyl-meso-2,6-diaminopimelate + D-Alanyl-D-alanine => UDP-N-acetylmuramoyl-L-alanyl-D-glutamyl-6-carboxy-L-lysyl-D-alanyl-D-alanine. ATP + UDP-N-acetylmuramoyl-L-alanyl-gamma-D-glutamyl-meso-2,6-diaminopimelate + D-Alanyl-D-alanine <=> ADP + Orthophosphate + UDP-N-acetylmuramoyl-L-alanyl-D-glutamyl-6-carboxy-L-lysyl-D-alanyl-D-alanine (R04617, EC 6.3.2.10). Catalysed by UDP-N-acetylmuramoyl-tripeptide--D-alanyl-D-alanine ligase: KLP28_02235.
UDP-N-acetylmuramoyl-L-alanyl-D-glutamyl-6-carboxy-L-lysyl-D-alanyl-D-alanine + di-trans,poly-cis-Undecaprenyl phosphate => Undecaprenyl-diphospho-N-acetylmuramoyl-L-alanyl-D-glutamyl-meso-2,6-diaminopimeloyl-D-alanyl-D-alanine. UDP-N-acetylmuramoyl-L-alanyl-D-glutamyl-6-carboxy-L-lysyl-D-alanyl-D-alanine + di-trans,poly-cis-Undecaprenyl phosphate <=> UMP + Undecaprenyl-diphospho-N-acetylmuramoyl-L-alanyl-D-glutamyl-meso-2,6-diaminopimeloyl-D-alanyl-D-alanine (R05630, EC 2.7.8.13). Catalysed by phospho-N-acetylmuramoyl-pentapeptide-transferase: mraY.
Undecaprenyl-diphospho-N-acetylmuramoyl-L-alanyl-D-glutamyl-meso-2,6-diaminopimeloyl-D-alanyl-D-alanine => Undecaprenyl-diphospho-N-acetylmuramoyl-(N-acetylglucosamine)-L-alanyl-D-glutamyl-meso-2,6-diaminopimeloyl-D-alanyl-D-alanine. Undecaprenyl-diphospho-N-acetylmuramoyl-L-alanyl-D-glutamyl-meso-2,6-diaminopimeloyl-D-alanyl-D-alanine + UDP-N-acetyl-alpha-D-glucosamine <=> Undecaprenyl-diphospho-N-acetylmuramoyl-(N-acetylglucosamine)-L-alanyl-D-glutamyl-meso-2,6-diaminopimeloyl-D-alanyl-D-alanine + UDP (R05032, EC 2.4.1.227). Catalysed by UDP-N-acetylglucosamine--N-acetylmuramyl-(pentapeptide) pyrophosphoryl-undecaprenol N-acetylglucosamine transferase: murG.
UDP-N-acetyl-3-(1-carboxyvinyl)-D-glucosamine => UDP-N-acetylmuramate. UDP-N-acetylmuramate + NADP+ <=> UDP-N-acetyl-3-(1-carboxyvinyl)-D-glucosamine + NADPH + H+ (R03192, EC 1.3.1.98). Catalysed by UDP-N-acetylmuramate dehydrogenase: KLP28_05420.
D-Alanine <=> D-Alanyl-D-alanine. ATP + 2 D-Alanine <=> ADP + Orthophosphate + D-Alanyl-D-alanine (R01150, EC 6.3.2.4). Catalysed by D-alanine-D-alanine ligase: KLP28_01260, KLP28_04890, KLP28_06805.
trans,trans-Farnesyl diphosphate => di-trans,poly-cis-Undecaprenyl diphosphate. trans,trans-Farnesyl diphosphate + 8 Isopentenyl diphosphate <=> di-trans,poly-cis-Undecaprenyl diphosphate + 8 Diphosphate (R06447, EC 2.5.1.31). Catalysed by undecaprenyl diphosphate synthase: KLP28_03430.
di-trans,poly-cis-Undecaprenyl diphosphate => di-trans,poly-cis-Undecaprenyl phosphate. di-trans,poly-cis-Undecaprenyl diphosphate + H2O <=> di-trans,poly-cis-Undecaprenyl phosphate + Orthophosphate (R05627, EC 3.6.1.27). Catalysed by undecaprenyl-diphosphatase: KLP28_16055.

Other genes on the map:
mrdA (KLP28_03830): penicillin-binding protein 2 [K05515; EC 3.4.16.4]
KLP28_02245: penicillin-binding protein 2 [K03587; EC 3.4.16.4]
KLP28_06635: penicillin-binding protein 2 [K05364]
KLP28_01425: hypothetical protein [K07258; EC 3.4.16.4]
dacB (KLP28_08935): D-alanyl-D-alanine carboxypeptidase/D-alanyl-D-alanine-endopeptidase [K07259; EC 3.4.16.4, 3.4.21.-]
